Pathway: Propanoate metabolism - Bacillus nitratireducens
KEGG pathway bnt00640
Organism: Bacillus nitratireducens (Prokaryotes > Bacteria > Bacilli > Bacillus)
Genes are placed on KEGG's reference pathway by orthology. The organism may not use every step.
Class: Metabolism > Carbohydrate metabolism

Reactions:
* Propanoyl-CoA <=> Propenoyl-CoA. Electron-transferring flavoprotein + Propanoyl-CoA <=> Reduced electron-transferring flavoprotein + Propenoyl-CoA (R04432, EC 1.3.8.1). Catalysed by butyryl-CoA dehydrogenase: acdA (GSN03_25605).
* 3-Oxopropanoate => Acetyl-CoA. 3-Oxopropanoate + CoA + NAD+ <=> Acetyl-CoA + CO2 + NADH + H+ (R00705, EC 1.2.1.18, 1.2.1.27). Catalysed by malonate-semialdehyde dehydrogenase (acetylating) / methylmalonate-semialdehyde dehydrogenase: mmsA (GSN03_11490), mmsA (GSN03_16370).
* 3-Oxopropanoate => Acetyl-CoA. 3-Oxopropanoate + CoA + NADP+ <=> Acetyl-CoA + CO2 + NADPH + H+ (R00706, EC 1.2.1.18). Catalysed by malonate-semialdehyde dehydrogenase (acetylating) / methylmalonate-semialdehyde dehydrogenase: mmsA.
* (S)-Methylmalonyl-CoA <=> (R)-Methylmalonyl-CoA. (R)-Methylmalonyl-CoA <=> (S)-Methylmalonyl-CoA (R02765, EC 5.1.99.1). Catalysed by methylmalonyl-CoA/ethylmalonyl-CoA epimerase: GSN03_09335.
* Oxaloacetate + Propanoyl-CoA <=> 2-Methylcitrate. 2-Methylcitrate + CoA <=> Propanoyl-CoA + Oxaloacetate + H2O (R00931, EC 2.3.3.5). Catalysed by 2-methylcitrate synthase: citZ (GSN03_21830).
* 2-Methylcitrate => (Z)-But-2-ene-1,2,3-tricarboxylate. 2-Methylcitrate <=> (Z)-But-2-ene-1,2,3-tricarboxylate + H2O (R04424, EC 4.2.1.79). Catalysed by 2-methylcitrate dehydratase: prpD (GSN03_11470).
* (Z)-But-2-ene-1,2,3-tricarboxylate <=> (2S,3R)-3-Hydroxybutane-1,2,3-tricarboxylate. (2S,3R)-3-Hydroxybutane-1,2,3-tricarboxylate <=> (Z)-But-2-ene-1,2,3-tricarboxylate + H2O (R04425, EC 4.2.1.99). Catalysed by aconitate hydratase A / 2-methylisocitrate dehydratase: acnA (GSN03_17035).
* (2S,3R)-3-Hydroxybutane-1,2,3-tricarboxylate <=> Succinate. (2S,3R)-3-Hydroxybutane-1,2,3-tricarboxylate <=> Pyruvate + Succinate (R00409, EC 4.1.3.30). Catalysed by isocitrate/methylisocitrate lyase: aceA (GSN03_05805); methylisocitrate lyase: prpB (GSN03_11475).
* Propanoyl-CoA <=> Propionyladenylate. Propionyladenylate + CoA <=> AMP + Propanoyl-CoA (R00926, EC 6.2.1.1). Catalysed by acetyl-CoA synthetase: GSN03_12380, GSN03_22085, acsA (GSN03_22175).
* Propionyladenylate <=> Propanoate. ATP + Propanoate <=> Diphosphate + Propionyladenylate (R01354, EC 6.2.1.1). Catalysed by acetyl-CoA synthetase: GSN03_12380, GSN03_22085, acsA.
* Propanoyl phosphate <=> Propanoyl-CoA. Propanoyl-CoA + Orthophosphate <=> Propanoyl phosphate + CoA (R00921, EC 2.3.1.8). Catalysed by phosphate acetyltransferase: pta (GSN03_25805).
* 2-Oxobutanoate <=> Propanoyl-CoA. 2-Oxobutanoate + CoA <=> Propanoyl-CoA + Formate (R06987, EC 2.3.1.54). Catalysed by formate C-acetyltransferase: pflB (GSN03_02680).
* Thiamin diphosphate + 2-Oxobutanoate => 2-(alpha-Hydroxypropyl)thiamine diphosphate. 2-Oxobutanoate + Thiamin diphosphate <=> 2-(alpha-Hydroxypropyl)thiamine diphosphate + CO2 (R10996, EC 1.2.4.4). Catalysed by 2-oxoisovalerate dehydrogenase E1 component subunit alpha: bfmBAA (GSN03_19760); 2-oxoisovalerate dehydrogenase E1 component subunit beta: bfmBAB (GSN03_19755).
* 2-(alpha-Hydroxypropyl)thiamine diphosphate + Enzyme N6-(lipoyl)lysine <=> Enzyme N6-(S-propyldihydrolipoyl)lysine + Thiamin diphosphate (R10997, EC 1.2.4.4). Catalysed by 2-oxoisovalerate dehydrogenase E1 component subunit alpha: bfmBAA; 2-oxoisovalerate dehydrogenase E1 component subunit beta: bfmBAB.
* Enzyme N6-(S-propyldihydrolipoyl)lysine => Enzyme N6-(dihydrolipoyl)lysine + Propanoyl-CoA. Propanoyl-CoA + Enzyme N6-(dihydrolipoyl)lysine <=> CoA + Enzyme N6-(S-propyldihydrolipoyl)lysine (R10998, EC 2.3.1.168). Catalysed by 2-oxoisovalerate dehydrogenase E2 component (dihydrolipoyl transacylase): GSN03_19750.
* Enzyme N6-(dihydrolipoyl)lysine => Enzyme N6-(lipoyl)lysine. Enzyme N6-(dihydrolipoyl)lysine + NAD+ <=> Enzyme N6-(lipoyl)lysine + NADH + H+ (R07618, EC 1.8.1.4). Catalysed by dihydrolipoyl dehydrogenase: lpdA (GSN03_18780), lpdA (GSN03_19765).
* Propanoate <=> Propanoyl phosphate. ATP + Propanoate <=> ADP + Propanoyl phosphate (R01353, EC 2.7.2.1). Catalysed by acetate kinase: ackA (GSN03_22045).
* Propenoyl-CoA => Propanoyl-CoA. Propanoyl-CoA + NADP+ <=> Propenoyl-CoA + NADPH + H+ (R00919, EC 1.3.1.-). Catalysed by acrylyl-CoA reductase (NADPH): GSN03_04360.
* beta-Alanine <=> 3-Oxopropanoate. beta-Alanine + 2-Oxoglutarate <=> 3-Oxopropanoate + L-Glutamate (R00908, EC 2.6.1.19). Catalysed by 4-aminobutyrate aminotransferase / (S)-3-amino-2-methylpropionate transaminase / 5-aminovalerate transaminase: gabT (GSN03_01775).
* Acetyl-CoA => Malonyl-CoA. ATP + Acetyl-CoA + HCO3- <=> ADP + Orthophosphate + Malonyl-CoA (R00742, EC 6.4.1.2). Catalysed by acetyl-CoA carboxylase, biotin carboxylase subunit: GSN03_12355, accC (GSN03_19890); acetyl-CoA carboxylase carboxyl transferase subunit alpha: accA (GSN03_21860); acetyl-CoA carboxylase carboxyl transferase subunit beta: GSN03_21865; acetyl-CoA carboxylase biotin carboxyl carrier protein: GSN03_12360, accB (GSN03_19895).
* (S)-Methylmalonate semialdehyde => Propanoyl-CoA. (S)-Methylmalonate semialdehyde + CoA + NAD+ <=> Propanoyl-CoA + CO2 + NADH + H+ (R00935, EC 1.2.1.27). Catalysed by malonate-semialdehyde dehydrogenase (acetylating) / methylmalonate-semialdehyde dehydrogenase: mmsA.
* Succinate <=> Succinyl-CoA. ATP + Succinate + CoA <=> ADP + Orthophosphate + Succinyl-CoA (R00405, EC 6.2.1.5). Catalysed by succinyl-CoA synthetase alpha subunit: sucD (GSN03_18105); succinyl-CoA synthetase beta subunit: sucC (GSN03_18110).
* 2-Hydroxybutanoic acid <=> 2-Oxobutanoate. 2-Hydroxybutanoic acid + NAD+ <=> 2-Oxobutanoate + NADH + H+ (R01000, EC 1.1.1.27). Catalysed by L-lactate dehydrogenase: GSN03_09420, GSN03_23250.
* Glycerone phosphate => Methylglyoxal. Glycerone phosphate <=> Methylglyoxal + Orthophosphate (R01016, EC 4.2.3.3). Catalysed by methylglyoxal synthase: mgsA (GSN03_07770).
* (S)-Lactaldehyde <=> Methylglyoxal. (S)-Lactaldehyde + NADP+ <=> Methylglyoxal + NADPH + H+ (R02260, EC 1.1.1.283). Catalysed by methylglyoxal/glyoxal reductase: GSN03_01030, GSN03_19440, GSN03_24200.

Compounds on the reference map, across all species:
Acetyl-CoA; Succinate; Thiamin diphosphate; Malonyl-CoA; Succinyl-CoA; beta-Alanine; Propanoyl-CoA; 2-Oxobutanoate; Glycerone phosphate; Propanoate; (S)-Lactate; 3-Oxopropanoate; (S)-Lactaldehyde; Propanal; Acrylic acid; Methylglyoxal; Propane-1,2-diol; (S)-Methylmalonyl-CoA; Propynoate; Lactoyl-CoA; Propenoyl-CoA; 3-Hydroxypropanoate; (R)-Methylmalonyl-CoA; Methylmalonate; 2-Methylcitrate; beta-Alanyl-CoA; Propanoyl phosphate; (Z)-But-2-ene-1,2,3-tricarboxylate; (2S,3R)-3-Hydroxybutane-1,2,3-tricarboxylate; Hydroxyacetone; 3-Hydroxypropionyl-CoA; Propane-1-ol; Propionyladenylate; 2-Hydroxybutanoic acid; 3-Oxopropionyl-CoA; (S)-Methylmalonate semialdehyde; Enzyme N6-(lipoyl)lysine; Enzyme N6-(dihydrolipoyl)lysine; 2-(alpha-Hydroxypropyl)thiamine diphosphate; Enzyme N6-(S-propyldihydrolipoyl)lysine; 2-Methyl-trans-aconitate

Modules complete in this genome:
* Methylcitrate cycle (M00982)

Related pathways:
* Glycolysis / Gluconeogenesis; Citrate cycle (TCA cycle); Glycine, serine and threonine metabolism; Cysteine and methionine metabolism; Valine, leucine and isoleucine degradation; beta-Alanine metabolism; Pyruvate metabolism; C5-Branched dibasic acid metabolism; Pantothenate and CoA biosynthesis
